D-Alanine metabolism in Blautia glucerasea
Subsystem of 536633.7 (emmamglass/ProbioticsAndWomensHealth), a genome-scale metabolic model of Blautia glucerasea. It holds 3 reactions and 4 genes.
The model file names no subsystems; reactions are grouped by the subsystem or pathway that their identifiers have in BiGG, VMH, KEGG or MetaCyc, so a group may be only a fragment of its pathway.
The model names genes by KEGG entries, such as rum:CK1_06680. These are probably homologs, not this organism's own genes.

- L-Alanine ⇌ D-Alanine in the cytosol. ALAR (EC 5.1.1.1), encoded by rum:CK1_06680 or rrs:RoseRS_2559.
- 2 D-Alanine + ATP → ADP + Phosphate + H+ + Ala-Ala in the cytosol. ALAALAr (EC 6.3.2.4), encoded by blab:EYS05_08405.
- (Ribitol phosphate)n + ATP + D-Alanine ⇌ O-D-Alanyl-poly(ribitol phosphate) + PPi + AMP + H+ in the cytosol. D-Alanine:poly(ribitol phosphate) ligase (AMP-forming) (EC 6.1.1.13), encoded by shi:Shel_25610.

Genes: blab:EYS05_08405, rum:CK1_06680, rrs:RoseRS_2559, shi:Shel_25610